DNA damage response > homologous recombination repair (HR) > BRCC DNA-damage response complex > component RAD51
Oryza sativa Kitaake, MapMan bin assignment (PLAZA 5.0)

Identifier: 14.3.2.4
Parent bin: DNA damage response > homologous recombination repair (HR) > BRCC DNA-damage response complex

Genes assigned to this bin (2):
- OsKitaake11g197500
- OsKitaake12g135100
